Organism: Aspergillus taichungensis. Proteins placed by automatic annotation (unreviewed entries).

Sub-pathway: CTP from cytidine
Step 1 of 3: uridine/cytidine kinase (EC 2.7.1.48). Genes: BDW42DRAFT_172556 (A0A2J5HR07)
  uridine + ATP = UMP + ADP + H(+) [RHEA:16825]
  cytidine + ATP = CMP + ADP + H(+) [RHEA:24674]

Pathway: CTP biosynthesis via salvage pathway (pyrimidine metabolism) in Aspergillus taichungensis.
